beta-Alanine metabolism in Nocardia concava NBRC 100430
Subsystem of 1206741.4 (emmamglass/ProbioticsAndWomensHealth), a genome-scale metabolic model of Nocardia concava NBRC 100430. It holds 9 reactions and 58 genes.
The model file names no subsystems; reactions are grouped by the subsystem or pathway that their identifiers have in BiGG, VMH, KEGG or MetaCyc, so a group may be only a fragment of its pathway.
Identifiers like nsr:NS506_07230 are KEGG genes, often of other species, which seem to stand in for this genome's matching genes.

reaction | equation | compartment | EC | gene rule | PMID
3-Hydroxypropionyl-CoA hydro-lyase | 3-Hydroxypropanoyl-CoA <-> Acrylyl-CoA + H2O | cytosol | 4.2.1.116, 4.2.1.17 | nsr:NS506_07230 or nsr:NS506_05844 or nsr:NS506_01184 or mavi:RC58_00540 or nsr:NS506_01290 or nsr:NS506_00919 or nsr:NS506_01422 or nbr:O3I_033635 or nsr:NS506_00412 or nsr:NS506_02395 or nsr:NS506_01485 or nsr:NS506_00351 or dex:HWD60_13890 or nsr:NS506_01275 or nsr:NS506_06680 or nsr:NS506_07232 or nsr:NS506_07753 or nsr:NS506_07648 | -
Propanoyl-Coa:(Acceptor) 2,3-Oxidoreductase | Acrylyl-CoA + FADH2 -> Propionyl-CoA + FAD | cytosol | 1.3.99.3 | nah:F5544_13345 or rpt:Rpal_1429 or rpa:RPA1710 or gpo:GPOL_c36920 or nsr:NS506_01199 or nsr:NS506_01209 or rpa:RPA4798 or nfr:ERS450000_05563 or psey:GU243_03785 or nsr:NS506_02531 or rpa:RPA1709 or nsr:NS506_03296 or fre:Franean1_4497 or nsr:NS506_05264 or nsr:NS506_04634 or mrh:MycrhN_4251 or rca:Rcas_1889 or err:DVR09_05375 or nsr:NS506_04828 or nsr:NS506_01180 or nsr:NS506_03846 or aol:S58_21410 or nsr:NS506_05310 or rpa:RPA1708 or psee:FRP1_20730 or pseq:AD006_18505 or stri:C7M71_000355 | -
L-Aspartate 1-Carboxy-Lyase (Beta-Alanine-Forming) | L-Aspartate + H+ -> beta-Alanine + CO2 | cytosol | 4.1.1.11, 4.1.1.15 | nsr:NS506_00325 or nsr:NS506_01353 | -
Pantoate:Beta-Alanine Ligase (Amp-Forming) | Pantoate + ATP + beta-Alanine -> PAN + PPi + AMP + 2 H+ | cytosol | 6.3.2.1 | nsr:NS506_00326 | -
3-aminopropanal:NAD+ oxidoreductase | 3-Aminopropanal + H2O + NAD <-> NADH + 2 H+ + beta-Alanine | cytosol | 1.2.1.-, 1.2.1.19, 1.2.1.3 | nsr:NS506_00422 or sld:T261_0279 or cgd:CR3_4330 or nsr:NS506_01040 or nsr:NS506_07308 | -
3-Aminopropanoate:2-oxoglutarate aminotransferase | 2-Oxoglutarate + beta-Alanine <-> L-Glutamate + 3-Oxopropanoate | cytosol | 2.6.1.19, 2.6.1.55 | rha:RHA1_ro05598 or nsr:NS506_06337 | -
3-Oxopropanoate:NAD+ oxidoreductase (decarboxylating, | NAD + CoA + 3-Oxopropanoate <-> NADH + CO2 + Acetyl-CoA | cytosol | 1.2.1.18, 1.2.1.27 | nsr:NS506_07234 or nsr:NS506_06336 | -
3-Oxopropanoate:NADP+ oxidoreductase (decarboxylating, | NADP + CoA + 3-Oxopropanoate <-> NADPH + CO2 + Acetyl-CoA | cytosol | 1.2.1.18 | nsr:NS506_07234 or nsr:NS506_06336 | -
Primary-Amine Oxidase | 1,3-Propanediamine + H2O + O2 -> NH3 + H2O2 + 3-Aminopropanal | cytosol | 1.4.3.21, 1.4.3.22, 1.4.3.6 | gln:F1C58_01170 | -

Genes: nsr:NS506_07230, nsr:NS506_05844, nsr:NS506_01184, mavi:RC58_00540, nsr:NS506_01290, nsr:NS506_00919, nsr:NS506_01422, nbr:O3I_033635, nsr:NS506_00412, nsr:NS506_02395, nsr:NS506_01485, nsr:NS506_00351, dex:HWD60_13890, nsr:NS506_01275, nsr:NS506_06680, nsr:NS506_07232, nsr:NS506_07753, nsr:NS506_07648, nah:F5544_13345, rpt:Rpal_1429, rpa:RPA1710, gpo:GPOL_c36920, nsr:NS506_01199, nsr:NS506_01209, rpa:RPA4798, nfr:ERS450000_05563, psey:GU243_03785, nsr:NS506_02531, rpa:RPA1709, nsr:NS506_03296, fre:Franean1_4497, nsr:NS506_05264, nsr:NS506_04634, mrh:MycrhN_4251, rca:Rcas_1889, err:DVR09_05375, nsr:NS506_04828, nsr:NS506_01180, nsr:NS506_03846, aol:S58_21410, nsr:NS506_05310, rpa:RPA1708, psee:FRP1_20730, pseq:AD006_18505, stri:C7M71_000355, nsr:NS506_00326, nsr:NS506_00422, sld:T261_0279, cgd:CR3_4330, nsr:NS506_01040, nsr:NS506_07308, rha:RHA1_ro05598, nsr:NS506_06337, nsr:NS506_00325, nsr:NS506_01353, nsr:NS506_07234, nsr:NS506_06336, gln:F1C58_01170